Tetrahydrofolate interconversion in Marininema halotolerans

Class: One-carbon metabolism. Proteins placed by automatic annotation (unreviewed entries).

Member: glycine hydroxymethyltransferase (EC 2.1.2.1). Genes: glyA (SAMN05444972_101329, A0A1I6P311)
  (6R)-5,10-methylene-5,6,7,8-tetrahydrofolate + glycine + H2O = (6S)-5,6,7,8-tetrahydrofolate + L-serine [RHEA:15481]
Member: methenyltetrahydrofolate cyclohydrolase (EC 3.5.4.9); methylenetetrahydrofolate dehydrogenase (NADP(+)) (EC 1.5.1.5). Genes: folD (SAMN05444972_111105, A0A1I6TV56)
  (6R)-5,10-methenyltetrahydrofolate + H2O = (6R)-10-formyltetrahydrofolate + H(+) [RHEA:23700]
  (6R)-5,10-methylene-5,6,7,8-tetrahydrofolate + NADP(+) = (6R)-5,10-methenyltetrahydrofolate + NADPH [RHEA:22812]
Other members. Genes: SAMN05444972_101124 (A0A1I6NTS5)
